DTDP-L-rhamnose biosynthesis in Comamonas testosteroni

Class: Carbohydrate biosynthesis. Proteins placed by automatic annotation (unreviewed entries).

Member: dTDP-4-dehydrorhamnose 3,5-epimerase (EC 5.1.3.13). Genes: rfbC (DZC30_06020, A0A373FPH6), rmlC (NCTC10698_04691, A0A8B4SA63)
  dTDP-4-dehydro-6-deoxy-alpha-D-glucose = dTDP-4-dehydro-beta-L-rhamnose [RHEA:16969]
Member: dTDP-4-dehydrorhamnose reductase (EC 1.1.1.133). Genes: DZC30_06010 (A0A373FPD8), rfbD (NCTC10698_04693, A0A8B4SB15)
  dTDP-beta-L-rhamnose + NADP(+) = dTDP-4-dehydro-beta-L-rhamnose + NADPH + H(+) [RHEA:21796]
